Chromatin organisation > nucleosome remodeling > other chromatin remodeling activities > Rad54-like group > chromatin remodeling factor (ATRX)
Triticum turgidum, MapMan bin assignment (PLAZA 5.0)

Identifier: 12.4.8.1.2
Parent bin: Chromatin organisation > nucleosome remodeling > other chromatin remodeling activities > Rad54-like group

Genes assigned to this bin (2):
- TRITD1Av1G088560
- TRITD1Bv1G090650
